Phospholipid biosynthesis in Aliiglaciecola LCG003

Genome GCF_030316135.1 (Gammaproteobacteria); 7 of 8 orthologous groups present.

- PlsB, Glycerol-3-phosphate O-acyltransferase (COG2937; EC 2.3.1.15): QR722_RS18810 (WP_286284538.1, 816 aa)
  sn-glycerol 3-phosphate + an acyl-CoA = a 1-acyl-sn-glycero-3-phosphate + CoA
- PlsC, 1-acyl-sn-glycerol-3-phosphate acyltransferase (COG0204; EC 2.3.1.51): QR722_RS02335 (WP_286285147.1, 298 aa), QR722_RS02340 (WP_286285148.1, 300 aa), QR722_RS03265 (WP_286285321.1, 241 aa), QR722_RS10405 (WP_286282773.1, 208 aa)
  a 1-acyl-sn-glycero-3-phosphate + an acyl-CoA = a 1,2-diacyl-sn-glycero-3-phosphate + CoA
- CdsA, CDP-diglyceride synthetase (COG0575; EC 2.7.7.41): QR722_RS14470 (WP_286283619.1, 287 aa)
  a 1,2-diacyl-sn-glycero-3-phosphate + CTP + H(+) = a CDP-1,2-diacyl-sn-glycerol + diphosphate
- Psd, Phosphatidylserine decarboxylase (COG0688; EC 4.1.1.65): QR722_RS00825 (WP_286284868.1, 298 aa), QR722_RS03215 (WP_286285312.1, 286 aa)
  a 1,2-diacyl-sn-glycero-3-phospho-L-serine + H(+) = a 1,2-diacyl-sn-glycero-3-phosphoethanolamine + CO2
- PgsA, Phosphatidylglycerophosphate synthase (COG0558; EC 2.7.8.5): QR722_RS09285 (WP_286287442.1, 188 aa)
  a CDP-1,2-diacyl-sn-glycerol + sn-glycerol 3-phosphate = a 1,2-diacyl-sn-glycero-3-phospho-(1'-sn-glycero-3'-phosphate) + CMP + H(+)
- PgpA, Phosphatidylglycerophosphatase A (COG1267; EC 3.1.3.27): QR722_RS13855 (WP_286283489.1, 163 aa)
  a 1,2-diacyl-sn-glycero-3-phospho-(1'-sn-glycero-3'-phosphate) + H2O = a 1,2-diacyl-sn-glycero-3-phospho-(1'-sn-glycerol) + phosphate
- PgpB, Membrane-associated phospholipid phosphatase (COG0671; EC 3.1.3.27): QR722_RS01110 (WP_286284922.1, 170 aa), QR722_RS08360 (WP_286287064.1, 210 aa)
  a 1,2-diacyl-sn-glycero-3-phospho-(1'-sn-glycero-3'-phosphate) + H2O = a 1,2-diacyl-sn-glycero-3-phospho-(1'-sn-glycerol) + phosphate
Not found in this genome: Cls (COG1502)
